Organism: Phycicoccus duodecadis. Proteins placed by automatic annotation (unreviewed entries).

Other members. Genes: ATL31_1935 (A0A2N3YJS6)

Pathway: L-phenylalanine degradation (amino-acid degradation) in Phycicoccus duodecadis.
